Organism: Triticum turgidum
Source: MapMan bin assignment (PLAZA 5.0)

Genes assigned to this bin (11):
TRITD3Bv1G244970 TRITD3Bv1G245440 TRITD6Av1G006500 TRITD6Av1G010570 TRITD6Bv1G008990 TRITD6Bv1G009170 TRITD6Bv1G009200 TRITD7Av1G005410 TRITD7Av1G009450 TRITD7Av1G050770 TRITD7Bv1G025220

MapMan bin: Nutrient uptake > metal homeostasis > iron > chelation-based strategy uptake > phytosiderophore biosynthesis > mugineic acid 3-dioxygenase
Identifier: 25.4.2.2.1.4
Parent bin: Nutrient uptake > metal homeostasis > iron > chelation-based strategy uptake > phytosiderophore biosynthesis
